Pathway: Folate transport and metabolism - Streptomyces dangxiongensis
KEGG pathway sdd04981
Organism: Streptomyces dangxiongensis (Prokaryotes > Bacteria > Actinomycetota > Streptomyces)
Genes are placed on KEGG's reference pathway by orthology. The organism may not use every step.
Class: Organismal Systems > Digestive system

[Genes]
* D9753_20570: 5-formyltetrahydrofolate cyclo-ligase [K01934; EC 6.3.3.2]
* D9753_10685: serine hydroxymethyltransferase [K00600; EC 2.1.2.1]
* D9753_11395: serine hydroxymethyltransferase [K00600; EC 2.1.2.1]
* D9753_13580: glycine hydroxymethyltransferase [K00600; EC 2.1.2.1]
* D9753_07410: homocysteine S-methyltransferase [K00547; EC 2.1.1.10]
* metH (D9753_28575): methionine synthase [K00548; EC 2.1.1.13]
